Dimethylallyl diphosphate biosynthesis in Lysinibacillus sphaericus

Class: Isoprenoid biosynthesis. Proteins placed by automatic annotation (unreviewed entries).

Sub-pathway: dimethylallyl diphosphate from (2E)-4-hydroxy-3-methylbutenyl diphosphate
Step 1 of 1: 4-hydroxy-3-methylbut-2-enyl diphosphate reductase (EC 1.17.7.4). Genes: ispH (LS41612_08230, A0A2S0JYS0), ispH (LYSIN_00500, A0A2S5CY82)
  isopentenyl diphosphate + 2 oxidized [2Fe-2S]-[ferredoxin] + H2O = (2E)-4-hydroxy-3-methylbut-2-enyl diphosphate + 2 reduced [2Fe-2S]-[ferredoxin] + 2 H(+) [RHEA:24488]
  dimethylallyl diphosphate + 2 oxidized [2Fe-2S]-[ferredoxin] + H2O = (2E)-4-hydroxy-3-methylbut-2-enyl diphosphate + 2 reduced [2Fe-2S]-[ferredoxin] + 2 H(+) [RHEA:24825]
